A KEGG organism pathway
Organism: Myotis yumanensis (Yuma myotis) (Eukaryotes > Animals > Mammals > Chiroptera)
The steps and any description are KEGG's general ones. This genome's genes are matched to them by orthology.

[Interactions and regulation (reference wiring, genes placed by orthology)]
* CDH1 activates CTNNB1.
* CTNNB1 is linked to CTNNA1/CTNNA2/CTNNA3 and ARHGAP10 (relation type not given).
* ARHGAP10 activates ACTG1/ACTB.
* CBL ubiquitinates MET.
* MET phosphorylates GAB1.
* GAB1 activates PIK3R3 group (PIK3R3, PIK3R1, PIK3R2, PIK3CD, PIK3CA, PIK3CB) and CRK/CRKL.
* PIK3R3 group activates CDC42.
* CDC42 activates WASL.
* WASL activates ACTR2 group (ACTR2, ACTR3, ACTR3B, ARPC5, ARPC5L, ARPC4, ARPC3, ARPC1A, ARPC1B, ARPC2).
* ACTR2 group activates ACTG1/ACTB.
* CRK/CRKL activates DOCK1.
* DOCK1 activates RAC1.
* RAC1 activates WASF1/WASF2.
* WASF1/WASF2 activates ACTR2 group.
* SRC activates HCLS1/CTTN and PTK2.
* HCLS1/CTTN activates DNM3/DNM1/DNM2.
* PTK2 activates BCAR1.
* BCAR1 phosphorylates PXN.
* PXN activates ACTG1/ACTB.
* FN1 activates ITGA5/ITGB1.
* ITGA5/ITGB1 activates ILK.
* ILK phosphorylates PXN.
* ARHGEF26 activates RHOG.
* RHOG activates ELMO1/ELMO2/ELMO3.
* ELMO1/ELMO2/ELMO3 activates DOCK1.
* RHOA/139017424 [RHOA] activates ACTG1/ACTB.
* VCL activates ACTG1/ACTB.

[Genes]
* PIK3CD (139002846): (RefSeq) phosphatidylinositol 4,5-bisphosphate 3-kinase catalytic subunit delta isoform isoform X1 [K00922; EC 2.7.1.153]
* PIK3CA (139004081): (RefSeq) phosphatidylinositol 4,5-bisphosphate 3-kinase catalytic subunit alpha isoform [K00922; EC 2.7.1.153]
* PIK3CB (139022390): (RefSeq) phosphatidylinositol 4,5-bisphosphate 3-kinase catalytic subunit beta isoform isoform X1 [K00922; EC 2.7.1.153]
* DNM3 (138995400): (RefSeq) dynamin-3 isoform X1 [K01528; EC 3.6.5.5]
* DNM1 (139020733): (RefSeq) dynamin-1 isoform X1 [K01528; EC 3.6.5.5]
* CTNNB1 (138992675): catenin beta 1 [K02105]
* PIK3R3 (139003233): (RefSeq) phosphatidylinositol 3-kinase regulatory subunit gamma [K02649]
* PIK3R1 (139008634): (RefSeq) phosphatidylinositol 3-kinase regulatory subunit alpha isoform X1 [K02649]
* PIK3R2 (139011132): (RefSeq) phosphatidylinositol 3-kinase regulatory subunit beta [K02649]
* RAC1 (139010182): (RefSeq) ras-related C3 botulinum toxin substrate 1 isoform X1 [K04392]
* CDC42 (139002967): (RefSeq) cell division control protein 42 homolog isoform X1 [K04393]
* CRK (138994682): C-crk adapter molecule crk [K04438]
* CRKL (138998037): C-crk adapter molecule crk [K04438]
* RHOA (138992454): (RefSeq) transforming protein RhoA [K04513]
* 139017424: transforming protein RhoA-like isoform X1 [K04513]
* CLTA (139021043): (RefSeq) clathrin light chain A isoform X1 [K04644]
* CLTB (139010521): (RefSeq) clathrin light chain B isoform X1 [K04645]
* CLTC (138994990): (RefSeq) clathrin heavy chain 1 isoform X1 [K04646]
* CBL (139017592): (RefSeq) E3 ubiquitin-protein ligase CBL isoform X1 [K04707; EC 2.3.2.27]
* MET (139016126): proto-oncogene tyrosine-protein kinase Met [K05099; EC 2.7.10.1]
* CDH1 (138997071): (RefSeq) cadherin-1 [K05689]
* CTNNA1 (139010440): catenin alpha [K05691]
* CTNNA2 (139020042): catenin alpha [K05691]
* CTNNA3 (139021954): catenin alpha [K05691]
* ACTG1 (138995123): actin beta/gamma 1 [K05692]
* ACTB (139010167): actin beta/gamma 1 [K05692]
* VCL (139022034): vinculin [K05700]
* SRC (139013872): (RefSeq) proto-oncogene tyrosine-protein kinase Src isoform X1 [K05704; EC 2.7.10.2]
* FN1 (139014989): (RefSeq) fibronectin isoform X1 [K05717]
* ITGB1 (139019888): (RefSeq) integrin beta-1 [K05719]
* PTK2 (138993289): focal adhesion kinase 1 [K05725; EC 2.7.10.2]
* BCAR1 (138996775): breast cancer anti-estrogen resistance 1 [K05726]
* WASF2 (139003065): WAS protein family, member 2 [K05748]
* WASF1 (139012264): WAS protein family, member 1 [K05753]
* ARPC5 (138995448): (RefSeq) actin-related protein 2\/3 complex subunit 5 [K05754]
* ARPC5L (139020782): (RefSeq) actin-related protein 2\/3 complex subunit 5-like protein [K05754]
* ARPC4 (138992167): (RefSeq) actin-related protein 2\/3 complex subunit 4 isoform X1 [K05755]
* ARPC3 (138997605): (RefSeq) actin-related protein 2\/3 complex subunit 3 [K05756]
* ARPC1A (139008859): (RefSeq) actin-related protein 2\/3 complex subunit 1A [K05757]
* ARPC1B (139008864): (RefSeq) actin-related protein 2\/3 complex subunit 1B [K05757]
* ARPC2 (139014997): (RefSeq) actin-related protein 2\/3 complex subunit 2 [K05758]
* PXN (138997917): paxillin [K05760]
* HCLS1 (139003886): (RefSeq) hematopoietic lineage cell-specific protein [K06106]
* CTTN (139018582): (RefSeq) src substrate cortactin isoform X1 [K06106]
* ILK (139017252): integrin-linked kinase [K06272; EC 2.7.11.1]
* CAV1 (139016125): (RefSeq) caveolin-1 isoform X1 [K06278]
* SHC1 (138995395): SHC-transforming protein 1 [K06279]
* ITGA5 (139007066): integrin alpha-5 [K06484]
* RHOG (139018188): Ras homolog gene family, member G [K07863]
* GAB1 (139010594): GRB2-associated-binding protein 1 [K09593]
* ELMO1 (139016570): engulfment and cell motility protein 1 [K12366]
* CAV2 (139016124): (RefSeq) caveolin-2 isoform X1 [K12958]
* CAV3 (138992678): (RefSeq) caveolin-3 [K12959]
* DOCK1 (139021657): (RefSeq) LOW QUALITY PROTEIN: dedicator of cytokinesis protein 1 [K13708]
* MAD2L2 (139002873): mitotic spindle assembly checkpoint protein MAD2B [K13728]
* ARHGAP10 (139010610): (RefSeq) rho GTPase-activating protein 10 isoform X1 [K13736]
* SEPTIN1 (139009314): septin 1 [K13737]
* CD2AP (139012455): (RefSeq) CD2-associated protein isoform X1 [K13738]
* ARHGEF26 (139004167): (RefSeq) rho guanine nucleotide exchange factor 26 [K13744]
* SEPTIN9 (138993928): septin 3/9/12 [K16938]
* 139006543: septin 3/9/12 [K16938]
* SEPTIN3 (139007619): septin 3/9/12 [K16938]
* SEPTIN12 (139009087): septin 3/9/12 [K16938]
* SEPTIN11 (138994449): septin 6/8/11 [K16939]
* SEPTIN8 (139010497): septin 6/8/11 [K16939]
* SEPTIN2 (139015167): (RefSeq) septin-2 [K16942]
* ACTR2 (139019954): (RefSeq) actin-related protein 2 isoform X1 [K17260]
* SHC2 (139010728): SHC-transforming protein 2 [K17447]
* SHC3 (138998810): SHC-transforming protein 3 [K17448]
* SHC4 (139015564): SHC-transforming protein 4 [K17449]
* ACTR3 (139015364): (RefSeq) actin-related protein 3 [K18584]
* ACTR3B (139016053): (RefSeq) actin-related protein 3B isoform X1 [K18584]
* ELMO2 (139014081): engulfment and cell motility protein 2 [K18985]
* ELMO3 (138997397): engulfment and cell motility protein 3 [K19241]
* DNM2 (139010947): (RefSeq) dynamin-2 isoform X1 [K23484; EC 3.6.5.5]
* WASL (139016168): (RefSeq) actin nucleation-promoting factor WASL isoform X1 [K23612]

Name of this pathway: Bacterial invasion of epithelial cells - Myotis yumanensis (Yuma myotis)
KEGG pathway myum05100
Class: Human Diseases > Infectious disease: bacterial

Many pathogenic bacteria can invade phagocytic and non-phagocytic cells and colonize them intracellularly, then become disseminated to other cells. Invasive bacteria induce their own uptake by non-phagocytic host cells (e.g. epithelial cells) using two mechanisms referred to as zipper model and trigger model. Listeria, Staphylococcus, Streptococcus, and Yersinia are examples of bacteria that enter using the zipper model. These bacteria express proteins on their surfaces that interact with cellular receptors, initiating signalling cascades that result in close apposition of the cellular membrane around the entering bacteria. Shigella and Salmonella are the examples of bacteria entering cells using the trigger model. These bacteria use type III secretion systems to inject protein effectors that interact with the actin cytoskeleton.
